TCA cycle in Lysobacter enzymogenes M497-1

Genome GCF_002355975.1 (Gammaproteobacteria); 14 of 16 orthologous groups present.

- GltA, Citrate synthase (COG0372; EC 2.3.3.16): LEN_RS17990 (WP_074863954.1, 383 aa), LEN_RS19800 (WP_232518347.1, 434 aa)
  oxaloacetate + acetyl-CoA + H2O = citrate + CoA + H(+)
- AcnA, Aconitase A (COG1048; EC 4.2.1.3): LEN_RS13560 (WP_096378736.1, 922 aa)
  citrate = D-threo-isocitrate
- AcnB, Aconitase B (COG1049; EC 4.2.1.3): LEN_RS13545 (WP_096378734.1, 865 aa)
  citrate = D-threo-isocitrate
- Icd, Isocitrate dehydrogenase (COG0538; EC 1.1.1.42): LEN_RS00700 (WP_096376256.1, 442 aa)
  D-threo-isocitrate + NADP(+) = 2-oxoglutarate + CO2 + NADPH
- LeuB, Isocitrate dehydrogenase (COG0473; EC 1.1.1.42): LEN_RS16390 (WP_096379181.1, 337 aa), LEN_RS20415 (WP_096380456.1, 362 aa)
  D-threo-isocitrate + NADP(+) = 2-oxoglutarate + CO2 + NADPH
- SucA, 2-oxoglutarate dehydrogenase complex, dehydrogenase (E1) component (COG0567; EC 1.2.4.2): LEN_RS11395 (WP_096377907.1, 945 aa)
  N(6)-[(R)-lipoyl]-L-lysyl-[protein] + 2-oxoglutarate + H(+) = N(6)-[(R)-S(8)-succinyldihydrolipoyl]-L-lysyl-[protein] + CO2
- SucD, Succinyl-CoA synthetase, alpha subunit (COG0074; EC 6.2.1.5): LEN_RS05315 (WP_074862720.1, 291 aa)
  succinate + ATP + CoA = succinyl-CoA + ADP + phosphate
- SucC, Succinyl-CoA synthetase, beta subunit (COG0045; EC 6.2.1.5): LEN_RS05310 (WP_074862717.1, 388 aa)
  succinate + ATP + CoA = succinyl-CoA + ADP + phosphate
- SdhA, Succinate dehydrogenase, flavoprotein subunit (COG1053; EC 1.3.5.1): LEN_RS09830 (WP_232518517.1, 584 aa)
  a quinone + succinate = fumarate + a quinol
- SdhB/FrdB, Succinate dehydrogenase, Fe-S protein subunit (COG0479; EC 1.3.5.1): LEN_RS09835 (WP_074865308.1, 262 aa)
  a quinone + succinate = fumarate + a quinol
- TtdA, Fumarate hydratase class I, N-terminal domain (COG1951; EC 4.2.1.2): LEN_RS09725 (WP_193830642.1, 502 aa)
  (S)-malate = fumarate + H2O
- FumA, Fumarate hydratase class I, C-terminal domain (COG1838; EC 4.2.1.2): LEN_RS09725 (WP_193830642.1, 502 aa)
  (S)-malate = fumarate + H2O
- FumC, Fumarase hydratase, class II (COG0114; EC 4.2.1.2): LEN_RS11435 (WP_096377922.1, 488 aa)
  (S)-malate = fumarate + H2O
- Mdh, Malate dehydrogenase (COG0039; EC 1.1.1.37): LEN_RS06825 (WP_096377147.1, 328 aa)
  (S)-malate + NAD(+) = oxaloacetate + NADH + H(+)
Not found in this genome: IcdM (COG2838), AllD (COG2055)
